Longevity regulating pathway - multiple species - Drosophila hydei
KEGG pathway dhe04213
Organism: Drosophila hydei (Eukaryotes > Animals > Insects > Diptera)
Derived from the reference map by orthology, which does not show that the pathway is active here.
Class: Organismal Systems > Aging

Aging is a complex process of accumulation of molecular, cellular, and organ damage, leading to loss of function and increased vulnerability to disease and death. Despite the complexity of aging, recent work has shown that dietary restriction (DR) and genetic down-regulation of nutrient-sensing pathways, namely IIS (insulin/insulin-like growth factor signalling) and TOR (target-of- rapamycin) can substantially increase healthy life span of laboratory model organisms. These nutrient signaling pathways are conserved in various organisms. In worms, flies, and mammals, DR reduces signalling through IIS/TOR pathways, deactivating the PI3K/Akt/TOR intracellular signalling cascade and consequently activating the antiaging FOXO family transcription factor(s). In yeast, the effects of DR on life- span extension are associated with reduced activities of the TOR/Sch9 and Ras/PKA pathways and require the serine-threonine kinase Rim15 and transcription factors Gis1 and Msn2/4. These transcription factors (FOXO, DAF-16, Gis1, and Msn2/4) transactivate genes involved in resistance to oxidative stress, energy metabolism, DNA damage repair, glucose metabolism, autophagy and protection of proteins by chaperones.

Interactions and regulation (reference wiring, genes placed by orthology):
* 111596753 [IGF1] activates Sdr/111600855 [IGF1R]/115483782 [IGF1R].
* Sdr/111600855 [IGF1R]/115483782 [IGF1R] activates Ras85D.
* Ras85D activates Pi3K92E/Pi3K21B.
* Pi3K92E/Pi3K21B activates Phosphatidylinositol-3,4,5-trisphosphate.
* Phosphatidylinositol-3,4,5-trisphosphate activates Akt.
* Akt activates rut group (rut, Adcy2, Ac3, Adcy8, Ac13E).
* Akt inhibits foxo by phosphorylation.
* Akt activates Tor by phosphorylation.
* Akt indirectly activates AMPKalpha/alc.
* rut group activates 3',5'-Cyclic AMP.
* 3',5'-Cyclic AMP activates Pka-C1 group (Pka-C1, 111601975 [PKA], 111602021 [PKA], 115483017 [PKA]).
* Pka-C1 group inhibits foxo by phosphorylation.
* foxo induces expression of Sod2, 111592340 [katE]/111600350 [katE]/115483408 [katE] and Atg5.
* AMPKalpha/alc inhibits Tor.
* Tor activates S6k by phosphorylation.
* chico activates Pi3K92E/Pi3K21B.
* Ilp1 group (Ilp1, Ilp2, Ilp3, Ilp4, Ilp7, 111598755 [INS], 111596753 [IGF1]) activates Sdr/111600855 [IGF1R]/115483782 [IGF1R].
* Sdr/111600855 [IGF1R]/115483782 [IGF1R] activates chico and Pi3K92E/Pi3K21B.
* foxo induces expression of Sod2 group (Sod2, Sod1, Sod3, 111604246 [SOD1]) and Hsc70-2 group (Hsc70-2, Hsc70-4, Hsc70-1, l(2)efl, 111593623 [HSPA1_6_8], 111596498 [HSPA1_6_8], 111601646 [HSPA1_6_8], 111604194 [HSPA1_6_8], 115482793 [HSPA1_6_8]).
* Tor inhibits 111602482 [EIF4EBP2]/111602499 [EIF4EBP2].
* 111602482 [EIF4EBP2]/111602499 [EIF4EBP2] induces expression of Sod2 group and Hsc70-2 group.
* Sirt1 activates foxo.
* HDAC1 indirectly inhibits Sirt1.
* chico activates Pi3K92E.
* Pi3K92E activates Phosphatidylinositol-3,4,5-trisphosphate.
* S6k inhibits fkh.
* fkh induces expression of Sod2 and 111592340 [katE]/111600350 [katE]/115483408 [katE].
* Ras85D activates ACXD group (ACXD, 111597616 [adenylate cyclase], 111598670 [adenylate cyclase], 111604318 [adenylate cyclase], 111604321 [adenylate cyclase], 111604325 [adenylate cyclase]).
* ACXD group activates 3',5'-Cyclic AMP.

Genes:
* Ilp1 (111598695): probable insulin-like peptide 1 [K04526]
* Ilp2 (111598707): probable insulin-like peptide 2 [K04526]
* Ilp3 (111598708): probable insulin-like peptide 3 [K04526]
* Ilp4 (111598709): probable insulin-like peptide 4 [K04526]
* 111598755: probable insulin-like peptide 5 [K04526]
* 111596753: uncharacterized protein LOC111596753 [K05459]
* Sdr (111599590): insulin-like peptide receptor [K05087; EC 2.7.10.1]
* 111600855: insulin-like receptor [K05087; EC 2.7.10.1]
* 115483782: insulin-like peptide receptor [K05087; EC 2.7.10.1]
* chico (111603951): insulin receptor substrate 1 isoform X1 [K16172]
* Ras85D (111593326): ras-like protein 1 [K07827]
* Pi3K92E (111600712): phosphatidylinositol 4,5-bisphosphate 3-kinase catalytic subunit delta isoform [K00922; EC 2.7.1.153]
* Pi3K21B (111602464): phosphatidylinositol 3-kinase regulatory subunit gamma [K02649]
* Akt (111604635): RAC serine/threonine-protein kinase [K04456; EC 2.7.11.1]
* rut (111600202): Ca(2+)/calmodulin-responsive adenylate cyclase [K08041; EC 4.6.1.1]
* Adcy2 (111604449): adenylate cyclase type 2 isoform X1 [K08042; EC 4.6.1.1]
* Ac3 (111592509): adenylate cyclase type 3 isoform X1 [K08043; EC 4.6.1.1]
* Adcy8 (111599815): adenylyl cyclase 78C [K08048; EC 4.6.1.1]
* Ac13E (111593022): adenylate cyclase type 9 isoform X1 [K08049; EC 4.6.1.1]
* 111601975: cAMP-dependent protein kinase catalytic subunit 2 [K04345; EC 2.7.11.11]
* 111602021: cAMP-dependent protein kinase catalytic subunit 2 [K04345; EC 2.7.11.11]
* Pka-C1 (111602262): cAMP-dependent protein kinase catalytic subunit 1 [K04345; EC 2.7.11.11]
* 115483017: cAMP-dependent protein kinase catalytic subunit 1 [K04345; EC 2.7.11.11]
* foxo (111599783): forkhead box protein O isoform X1 [K09408]
* Sod2 (111592548): superoxide dismutase [Mn], mitochondrial [K04564; EC 1.15.1.1]
* 111592340: catalase [K03781; EC 1.11.1.6]
* 111600350: catalase [K03781; EC 1.11.1.6]
* 115483408: catalase [K03781; EC 1.11.1.6]
* Atg5 (111602861): autophagy protein 5 isoform X1 [K08339]
* AMPKalpha (111605154): 5'-AMP-activated protein kinase catalytic subunit alpha-2 [K07198; EC 2.7.11.31]
* alc (111603436): 5'-AMP-activated protein kinase subunit beta-1 [K07199]
* Tor (111592907): serine/threonine-protein kinase Tor [K07203; EC 2.7.11.1]
* S6k (111594833): ribosomal protein S6 kinase beta-2 [K04688; EC 2.7.11.1]
* Sirt1 (111605492): NAD-dependent histone deacetylase sirtuin-1 [K11411; EC 2.3.1.286]
* Ilp7 (111604740): probable insulin-like peptide 7 [K19805]
* 111604246: superoxide dismutase [Cu-Zn] [K04565; EC 1.15.1.1]
* Sod1 (111604418): superoxide dismutase [Cu-Zn] [K04565; EC 1.15.1.1]
* Sod3 (111605409): extracellular superoxide dismutase [Cu-Zn] [K04565; EC 1.15.1.1]
* 111602482: eukaryotic translation initiation factor 4E-binding protein 3-like [K18644]
* 111602499: eukaryotic translation initiation factor 4E-binding protein 3-like [K18644]
* 111593623: major heat shock 70 kDa protein Ba [K03283]
* Hsc70-2 (111594553): heat shock 70 kDa protein cognate 2 [K03283]
* 111596498: heat shock protein 68-like [K03283]
* 111601646: major heat shock 70 kDa protein Ba-like [K03283]
* Hsc70-4 (111603010): heat shock 70 kDa protein cognate 4 [K03283]
* 111604194: heat shock protein 68 [K03283]
* Hsc70-1 (111604413): heat shock 70 kDa protein cognate 1 [K03283]
* 115482793: major heat shock 70 kDa protein Ba [K03283]
* l(2)efl (111593805): protein lethal(2)essential for life [K09542]
* HDAC1 (111599428): histone deacetylase Rpd3 isoform X1 [K06067; EC 3.5.1.98]
* fkh (111595898): LOW QUALITY PROTEIN: protein fork head [K08035]
* 111597616: adenylyl cyclase X E-like isoform X1 [K01768; EC 4.6.1.1]
* ACXD (111598669): adenylyl cyclase X E isoform X1 [K01768; EC 4.6.1.1]
* 111598670: adenylyl cyclase X E-like [K01768; EC 4.6.1.1]
* 111604318: adenylyl cyclase X E-like [K01768; EC 4.6.1.1]
* 111604321: adenylyl cyclase X E-like isoform X1 [K01768; EC 4.6.1.1]
* 111604325: adenylyl cyclase X E-like isoform X1 [K01768; EC 4.6.1.1]
* SNF4Agamma (111593318): 5'-AMP-activated protein kinase subunit gamma isoform X4
